Type IV secretion system in Pleionea HL-JVS1

Genome GCF_031198435.1 (Gammaproteobacteria); 1 of 18 orthologous groups present.

- VirD4, Type IV secretion/DNA transfer system ATPase VirD4/TraG/TraD (COG3505): Q9312_RS19225 (WP_309204582.1, 604 aa)
Not found in this genome: VirB1 (COG6031), VirB2 (COG3838), VirB3 (COG3702), VirB4 (COG3451), VirB5 (COG6032), VirB6 (COG3704), VirB7 (COG6033), VirB8 (COG3736), VirB9 (COG3504), VirB10 (COG2948), VirB11 (COG0630), VirD2 (COG3843), VirJ (COG3946), TraF (COG4959), TrbD (COG5268), TrbF (COG3701), TrbL (COG3846)
